L-arginine degradation via ADI pathway in Zavarzinia aquatilis

Class: Amino-acid degradation. Proteins placed by automatic annotation (unreviewed entries).

Sub-pathway: carbamoyl phosphate from L-arginine
Step 1 of 2: arginine deiminase (EC 3.5.3.6). Genes: arcA (DKG74_09745, A0A317EE37)
  L-arginine + H2O = L-citrulline + NH4(+) [RHEA:19597]
